Pyruvate metabolism in Peptoclostridium litorale DSM 5388 W6
Subsystem of EMBL GEMs Peptoclostridium litorale DSM 5388 W6, a genome-scale metabolic model of Peptoclostridium litorale DSM 5388 W6. It holds 6 reactions and 11 genes.
The model file names no subsystems; reactions are grouped by the subsystem or pathway that their identifiers have in BiGG, VMH, KEGG or MetaCyc, so a group may be only a fragment of its pathway.

1. Acetaldehyde dehydrogenase (acetylating), EC 1.2.1.10
   Acetaldehyde + CoA + NAD+ <-> Acetyl-CoA + H+ + NADH  (cytosol)
   Genes: WP_038266684.1 and WP_052635884.1

2. Phosphotransacetylase, EC 2.3.1.8
   Acetyl-CoA + Phosphate <-> Acetyl phosphate + CoA  (cytosol)
   Genes: WP_038260927.1 or WP_038262785.1

3. Acetate kinase, EC 2.7.2.15
   Acetate + ATP <-> Acetyl phosphate + ADP  (cytosol)
   Genes: WP_038261033.1 or WP_038267966.1

4. D-lactate dehydrogenase, EC 1.1.1.28
   D-Lactate + NAD+ <-> H+ + NADH + Pyruvate  (cytosol)
   Genes: WP_052636446.1

5. Pyruvate formate lyase, EC 2.3.1.54
   CoA + Pyruvate -> Acetyl-CoA + Formate  (cytosol)
   Genes: WP_038260862.1 or (WP_038260862.1 and WP_074210004.1)

6. Oxaloacetate decarboxylase, EC 4.1.1.3
   H+ + Oxaloacetate -> CO2 + Pyruvate  (cytosol)
   Genes: WP_038264682.1 or (WP_038264318.1 and WP_038264682.1)

Genes: WP_038266684.1, WP_052635884.1, WP_038261033.1, WP_038267966.1, WP_052636446.1, WP_038264682.1, WP_038264318.1, WP_038260862.1, WP_074210004.1, WP_038260927.1, WP_038262785.1